Organism: Massilia yuzhufengensis. Proteins placed by automatic annotation (unreviewed entries).

Other members. Genes: efp (SAMN05216204_12552, A0A1I1SDN9)

Pathway: polypeptide chain elongation (protein biosynthesis) in Massilia yuzhufengensis.
